A KEGG organism pathway
Organism: Pseudomonas viridiflava (Prokaryotes > Bacteria > other Gammaproteobacteria > Pseudomonas)
Derived from the reference map by orthology, which does not show that the pathway is active here.
Only part of this genome's gene assignments is listed here.

## Reaction sequence 1
1. GTP => 2,5-Diamino-6-(5-phospho-D-ribosylamino)pyrimidin-4(3H)-one. GTP + 4 H2O <=> Formate + 2,5-Diamino-6-(5-phospho-D-ribosylamino)pyrimidin-4(3H)-one + 2 Orthophosphate (R00425, EC 3.5.4.25). Catalysed by GTP cyclohydrolase II: ribA (CFBP1590_0803); 3,4-dihydroxy 2-butanone 4-phosphate synthase / GTP cyclohydrolase II: ribB (CFBP1590_0799), ribB (CFBP1590__2530).
2. 2,5-Diamino-6-(5-phospho-D-ribosylamino)pyrimidin-4(3H)-one => 5-Amino-6-(5'-phosphoribosylamino)uracil. 2,5-Diamino-6-(5-phospho-D-ribosylamino)pyrimidin-4(3H)-one + H2O <=> 5-Amino-6-(5'-phosphoribosylamino)uracil + Ammonia (R03459, EC 3.5.4.26). Catalysed by diaminohydroxyphosphoribosylaminopyrimidine deaminase / 5-amino-6-(5-phosphoribosylamino)uracil reductase: ribD (CFBP1590_0797).
3. 5-Amino-6-(5'-phosphoribosylamino)uracil => 5-Amino-6-(5'-phospho-D-ribitylamino)uracil. 5-Amino-6-(5'-phospho-D-ribitylamino)uracil + NADP+ <=> 5-Amino-6-(5'-phosphoribosylamino)uracil + NADPH + H+ (R03458, EC 1.1.1.193). Catalysed by diaminohydroxyphosphoribosylaminopyrimidine deaminase / 5-amino-6-(5-phosphoribosylamino)uracil reductase: ribD.
4. 5-Amino-6-(5'-phospho-D-ribitylamino)uracil => 5-Amino-6-(1-D-ribitylamino)uracil. 5-Amino-6-(5'-phospho-D-ribitylamino)uracil + H2O <=> 5-Amino-6-(1-D-ribitylamino)uracil + Orthophosphate (R07280, EC 3.1.3.104). Catalysed by FMN hydrolase / 5-amino-6-(5-phospho-D-ribitylamino)uracil phosphatase: CFBP1590_0248.
5. New starting compound: D-Ribulose 5-phosphate => L-3,4-Dihydroxybutan-2-one 4-phosphate. D-Ribulose 5-phosphate <=> L-3,4-Dihydroxybutan-2-one 4-phosphate + Formate (R07281, EC 4.1.99.12). Catalysed by 3,4-dihydroxy 2-butanone 4-phosphate synthase / GTP cyclohydrolase II: ribB.
6. 5-Amino-6-(1-D-ribitylamino)uracil + L-3,4-Dihydroxybutan-2-one 4-phosphate => 6,7-Dimethyl-8-(D-ribityl)lumazine. 5-Amino-6-(1-D-ribitylamino)uracil + L-3,4-Dihydroxybutan-2-one 4-phosphate <=> 6,7-Dimethyl-8-(D-ribityl)lumazine + 2 H2O + Orthophosphate (R04457, EC 2.5.1.78). Catalysed by 6,7-dimethyl-8-ribityllumazine synthase: ribH1 (CFBP1590_0800), ribH2 (CFBP1590__1699).
7. 6,7-Dimethyl-8-(D-ribityl)lumazine => Riboflavin. 2 6,7-Dimethyl-8-(D-ribityl)lumazine <=> Riboflavin + 5-Amino-6-(1-D-ribitylamino)uracil (R00066, EC 2.5.1.9). Catalysed by riboflavin synthase: ribE (CFBP1590_0798).
8. Riboflavin => FMN. ATP + Riboflavin <=> ADP + FMN (R00549, EC 2.7.1.26). Catalysed by riboflavin kinase / FMN adenylyltransferase: ribF (CFBP1590__1016).
9. FMN => FAD. ATP + FMN <=> Diphosphate + FAD (R00161, EC 2.7.7.2). Catalysed by riboflavin kinase / FMN adenylyltransferase: ribF.

## Further reactions
- FMN => Riboflavin. FMN + H2O <=> Riboflavin + Orthophosphate (R00548, EC 3.1.3.102). Catalysed by FMN hydrolase / 5-amino-6-(5-phospho-D-ribitylamino)uracil phosphatase: CFBP1590_0248.
- Reduced FMN => Dimethylbenzimidazole. Reduced FMN + Oxygen <=> Dimethylbenzimidazole + D-Erythrose 4-phosphate + H2O (R09083, EC 1.13.11.79). Catalysed by 5,6-dimethylbenzimidazole synthase: CFBP1590__1585.
- Dimethylallyl phosphate + Reduced FMN => Prenylated FMNH2. Dimethylallyl phosphate + Reduced FMN <=> Prenylated FMNH2 + Orthophosphate (R11225, EC 2.5.1.129). Catalysed by flavin prenyltransferase: CFBP1590_0826.
- FMN => Reduced FMN. Reduced FMN + NADP+ <=> FMN + NADPH + H+ (R05706, EC 1.5.1.38). Catalysed by FMN reductase: ssuE (CFBP1590__3333).
- Dimethylallyl diphosphate => Dimethylallyl phosphate. Dimethylallyl diphosphate + H2O <=> Dimethylallyl phosphate + Orthophosphate (R12896, EC 3.6.1.-). Catalysed by ADP-ribose diphosphatase: CFBP1590__3666, CFBP1590__4791.

The pathway described above: Riboflavin metabolism - Pseudomonas viridiflava
KEGG pathway pvd00740
Class: Metabolism > Metabolism of cofactors and vitamins

## Modules complete in this genome
- Riboflavin biosynthesis, plants and bacteria, GTP => riboflavin/FMN/FAD (M00125)
